Organism: Lotus japonicus
Source: MapMan bin assignment (MapMan store resource 543)

Component FtsH1/2/5/6/8 (3):
lotjagi1g1v0503600, lotjagi4g1v0021600, lotjagi1g1v0434400

Component FtsH7/9 (2):
lotjagi6g1v0132900 lotjagi1g1v0122800

MapMan bin: Protein homeostasis > proteolysis > metallopeptidase activities > FtsH endopeptidase activities > FtsH plastidial protease complexes
Identifier: 19.4.5.8.2
Parent bin: Protein homeostasis > proteolysis > metallopeptidase activities > FtsH endopeptidase activities
Child terms with annotated genes: Protein homeostasis > proteolysis > metallopeptidase activities > FtsH endopeptidase activities > FtsH plastidial protease complexes > component FtsH1/2/5/6/8 (3); Protein homeostasis > proteolysis > metallopeptidase activities > FtsH endopeptidase activities > FtsH plastidial protease complexes > component FtsH7/9 (2)
